# Solute transport > carrier-mediated transport > choline transporter (CHER/CTL1)

Organism: Tripterygium wilfordii
Source: MapMan bin assignment (PLAZA 5.0)

Genes assigned to this bin (1):
- TWI39G1274

Identifier: 24.2.25
Parent bin: Solute transport > carrier-mediated transport
